Glycine biosynthesis in Mycolicibacterium alvei

Class: Amino-acid biosynthesis. Proteins placed by automatic annotation (unreviewed entries).

Sub-pathway: glycine from L-serine
Step 1 of 1: glycine hydroxymethyltransferase (EC 2.1.2.1). Genes: glyA (MALV_48330, A0A6N4UZB8)
  (6R)-5,10-methylene-5,6,7,8-tetrahydrofolate + glycine + H2O = (6S)-5,6,7,8-tetrahydrofolate + L-serine [RHEA:15481]
